A KEGG organism pathway
Organism: Pseudomonas nanhaiensis (Prokaryotes > Bacteria > other Gammaproteobacteria > Halopseudomonas)
Projected from a reference pathway through KEGG orthologs, so not all of it need apply to this organism.
Only part of this genome's gene assignments is listed here.

Reaction sequence 1 (genes listed for only part of it):
(1) Pyruvate => (R)-2-Methylmalate. Reaction R07399.
(2) (R)-2-Methylmalate <=> 2-Methylmaleate. (R)-2-Methylmalate <=> 2-Methylmaleate + H2O (R03896, EC 4.2.1.35). Catalysed by 3-isopropylmalate/(R)-2-methylmalate dehydratase large subunit: leuC (KEM63_07085); 3-isopropylmalate/(R)-2-methylmalate dehydratase small subunit: leuD (KEM63_07090).
(3) 2-Methylmaleate <=> D-erythro-3-Methylmalate. 2-Methylmaleate + H2O <=> D-erythro-3-Methylmalate (R03898, EC 4.2.1.35). Catalysed by 3-isopropylmalate/(R)-2-methylmalate dehydratase large subunit: leuC; 3-isopropylmalate/(R)-2-methylmalate dehydratase small subunit: leuD.
(4) D-erythro-3-Methylmalate <=> 2-Oxobutanoate. 2-Oxobutanoate + CO2 + NADH + H+ <=> D-erythro-3-Methylmalate + NAD+ (R00994, EC 1.1.1.85). Catalysed by 3-isopropylmalate dehydrogenase: leuB (KEM63_07095).

Further reactions:
Pyruvate => (S)-2-Acetolactate. (S)-2-Acetolactate + CO2 <=> 2 Pyruvate (R00226, EC 2.2.1.6). Catalysed by acetolactate synthase I/II/III large subunit: KEM63_14275; acetolactate synthase I/III small subunit: ilvN (KEM63_14270).
Itaconate <=> Itaconyl-CoA. ATP + Itaconate + CoA <=> ADP + Orthophosphate + Itaconyl-CoA (R02404, EC 6.2.1.5). Catalysed by succinyl-CoA synthetase alpha subunit: sucD (KEM63_06095); succinyl-CoA synthetase beta subunit: sucC (KEM63_06090).

The pathway described above: C5-Branched dibasic acid metabolism - Pseudomonas nanhaiensis
KEGG pathway pnn00660
Class: Metabolism > Carbohydrate metabolism
